Organism: Mollisia scopiformis. Proteins placed by automatic annotation (unreviewed entries).

Sub-pathway: glutathione from L-cysteine and L-glutamate
Step 1 of 2: glutamate--cysteine ligase (EC 6.3.2.2). Genes: LY89DRAFT_35147 (A0A194XCX4)
  L-cysteine + L-glutamate + ATP = gamma-L-glutamyl-L-cysteine + ADP + phosphate + H(+) [RHEA:13285]
Step 2 of 2: glutathione synthase (EC 6.3.2.3). Genes: LY89DRAFT_191608 (A0A194WXM6), LY89DRAFT_697953 (A0A194X836)
  gamma-L-glutamyl-L-cysteine + glycine + ATP = glutathione + ADP + phosphate + H(+) [RHEA:13557]

Not placed at a step:
Other members. Genes: LY89DRAFT_156640 (A0A194X029)

Pathway: glutathione biosynthesis (sulfur metabolism) in Mollisia scopiformis.
